EMBL GEMs Methylosinus trichosporium OB3b: 4 hydroxyphenylacetate catabolism
Organism: Methylosinus trichosporium OB3b
6 reactions and 2 genes.
The model file names no subsystems; reactions are grouped by the subsystem or pathway that their identifiers have in BiGG, VMH, KEGG or MetaCyc, so a group may be only a fragment of its pathway.

1. 4 hydroxyphenylacetate 3 monooxygenase nadh, EC 1.14.14.9
   H+ + NADH + O2 + 4-Hydroxyphenylacetate -> H2O + NAD+ + 3-4-Dihydroxyphenylacetate  (cytosol)
   Genes: WP_003609097.1

2. 3 4 dihydroxyphenylacetate 2 3 dioxygenase, EC 1.13.11.15
   O2 + 3-4-Dihydroxyphenylacetate -> H+ + 2-Hydroxy-5-carboxymethylmuconate-Semialdehyde  (cytosol)

3. 4 carboxy 2 hydroxymuconate 6 semialdehyde dehydrogenase, EC 1.2.1.60
   H2O + NAD+ + 2-Hydroxy-5-carboxymethylmuconate-Semialdehyde -> 2 H+ + NADH + 5-Carboxymethyl-2-hydroxymuconate  (cytosol)

4. 5 carboxy 2 oxohept 3 enedioate decarboxylation
   H+ + 5-Carboxy-2-oxohept-3-enedioate -> CO2 + 2-Hydroxyhepta-2-4-dienedioate  (cytosol)
   Genes: WP_003613239.1

5. 2hh24dd hydratase
   H2O + 2-Hydroxyhepta-2-4-dienedioate -> 4-Hydroxy-2-ketopimelate  (cytosol)

6. 4h2kpi Lyase, EC 4.1.2.52
   4-Hydroxy-2-ketopimelate -> Pyruvate + Succinic semialdehyde  (cytosol)